Organism: SAR86 cluster bacterium, genome GCA_023703515.1 (Gammaproteobacteria); 3 of 10 orthologous groups of one pathway present.

- AceF, Pyruvate/2-oxoglutarate dehydrogenase complex, dihydrolipoamide acyltransferase (E2) component (COG0508; EC 2.3.1.12): M9B40_01870 (URQ63530.1, 409 aa), M9B40_02415 (URQ63636.1, 390 aa)
- PorG, Pyruvate:ferredoxin oxidoreductase or related 2-oxoacid:ferredoxin oxidoreductase, gamma subunit (COG1014; EC 1.2.7.1): M9B40_03670 (URQ62834.1, 1132 aa)
- AceE, Pyruvate dehydrogenase complex, dehydrogenase (E1) component (COG2609; EC 1.2.4.1): M9B40_02410 (URQ63635.1, 868 aa)
Not found in this genome: AcoB (COG0022), PorA (COG0674), PorB (COG1013), AcoA (COG1071), PorD (COG1144), PflD (COG1882), PDC1 (COG3961)

Pathway or system: Pyruvate oxidation.
